Benzoate degradation in unclassified Clostridiales 4 (metagenomic species pangenome msp_0899)
Subsystem of Gut microbiome atlas model msp_0899, a genome-scale metabolic model of unclassified Clostridiales 4 (metagenomic species pangenome msp_0899). It holds 6 reactions.
The model file names no subsystems; reactions are grouped by the subsystem or pathway that their identifiers have in BiGG, VMH, KEGG or MetaCyc, so a group may be only a fragment of its pathway.

1. 4-hydroxybenzoate,NADH:oxygen oxidoreductase (3-hydroxylating) (rxn00962), EC 1.14.13.2, 1.14.13.33
   NADPH + O2 + H+ + 4-Hydroxybenzoate -> H2O + NADP + Protocatechuate  (cytosol)

2. Protocatechuate:oxygen 3,4-oxidoreductase (decyclizing) (rxn01192), EC 1.13.11.3
   O2 + Protocatechuate -> 2 H+ + 3-Carboxy-cis,cis-muconate  (cytosol)

3. 2-Carboxy-2,5-dihydro-5-oxofuran-2-acetate lyase (decyclizing) (rxn02369), EC 5.5.1.2
   4-Carboxymuconolactone <-> H+ + 3-Carboxy-cis,cis-muconate  (cytosol)

4. 4-Carboxymuconolactone carboxy-lyase (rxn02483), EC 4.1.1.44
   H+ + 4-Carboxymuconolactone <-> CO2 + 3-oxoadipate-enol-lactone  (cytosol)

5. 4-Carboxymethylbut-3-en-4-olide enol-lactonohydrolase (rxn02144), EC 3.1.1.24
   H2O + 3-oxoadipate-enol-lactone -> H+ + 3-Oxoadipate  (cytosol)

6. Succinyl-CoA:3-oxoadipate CoA-transferase (rxn02143), EC 2.8.3.6
   Succinyl-CoA + 3-Oxoadipate <-> Succinate + 3-Oxoadipyl-CoA  (cytosol)